ADP-L-glycero-beta-D-manno-heptose biosynthesis in Mesorhizobium hungaricum

Class: Nucleotide-sugar biosynthesis. Proteins placed by automatic annotation (unreviewed entries).

Sub-pathway: ADP-L-glycero-beta-D-manno-heptose from D-glycero-beta-D-manno-heptose 7-phosphate
Step 1 of 4: D-glycero-beta-D-manno-heptose-7-phosphate kinase (EC 2.7.1.167); D-glycero-beta-D-manno-heptose 1-phosphate adenylyltransferase (EC 2.7.7.70). Genes: hldE (QV13_01500, A0A1C2ECC3)
  D-glycero-beta-D-manno-heptose 7-phosphate + ATP = D-glycero-beta-D-manno-heptose 1,7-bisphosphate + ADP + H(+) [RHEA:27473]
  D-glycero-beta-D-manno-heptose 1-phosphate + ATP + H(+) = ADP-D-glycero-beta-D-manno-heptose + diphosphate [RHEA:27465]
Step 4 of 4: ADP-glyceromanno-heptose 6-epimerase (EC 5.1.3.20). Genes: hldD (QV13_01505, A0A1C2ECM6)
  ADP-D-glycero-beta-D-manno-heptose = ADP-L-glycero-beta-D-manno-heptose [RHEA:17577]
